Pathway: Glyoxylate and dicarboxylate metabolism - Pseudotamlana carrageenivorans
KEGG pathway taj00630
Organism: Pseudotamlana carrageenivorans (Prokaryotes > Bacteria > Bacteroidota > Pseudotamlana)
Projected from a reference pathway through KEGG orthologs, so not all of it need apply to this organism.
Class: Metabolism > Carbohydrate metabolism

Glyoxylate cycle (module M00012, partly present)
Step 1: Acetyl-CoA + Oxaloacetate <=> Citrate. Citrate + CoA <=> Acetyl-CoA + H2O + Oxaloacetate (R00351, EC 2.3.3.1). Catalysed by citrate synthase: gltA (C1A40_03665).
Step 2: Citrate <=> cis-Aconitate. Citrate <=> cis-Aconitate + H2O (R01325, EC 4.2.1.3). Catalysed by aconitate hydratase 2 / 2-methylisocitrate dehydratase: C1A40_16515; aconitate hydratase A / 2-methylisocitrate dehydratase: C1A40_16495.
Step 3: cis-Aconitate <=> Isocitrate. Isocitrate <=> cis-Aconitate + H2O (R01900, EC 4.2.1.3). Catalysed by aconitate hydratase 2 / 2-methylisocitrate dehydratase: C1A40_16515; aconitate hydratase A / 2-methylisocitrate dehydratase: C1A40_16495.
Step 4: Isocitrate => Glyoxylate. Reaction R00479. No gene is listed for this step.
Step 5: Acetyl-CoA + Glyoxylate => (S)-Malate. Reaction R00472 or R00473 then R10612. No gene is listed for this step.
Step 6: (S)-Malate <=> Oxaloacetate. (S)-Malate + NAD+ <=> Oxaloacetate + NADH + H+ (R00342, EC 1.1.1.37). Catalysed by malate dehydrogenase: mdh (C1A40_03470).

Propanoyl-CoA metabolism, propanoyl-CoA => succinyl-CoA (module M00741, partly present)
Step 1: Propanoyl-CoA => (S)-Methylmalonyl-CoA. ATP + Propanoyl-CoA + HCO3- <=> ADP + Orthophosphate + (S)-Methylmalonyl-CoA (R01859, EC 6.4.1.3). Catalysed by propionyl-CoA carboxylase beta subunit: C1A40_13725.
Step 2: (S)-Methylmalonyl-CoA => (R)-Methylmalonyl-CoA. (R)-Methylmalonyl-CoA <=> (S)-Methylmalonyl-CoA (R02765, EC 5.1.99.1). Catalysed by methylmalonyl-CoA/ethylmalonyl-CoA epimerase: mce (C1A40_06445).
Step 3: (R)-Methylmalonyl-CoA <=> Succinyl-CoA (R00833, EC 5.4.99.2). Catalysed by methylmalonyl-CoA mutase: C1A40_03305, C1A40_03315.

Further reactions
  Acetyl-CoA => Acetoacetyl-CoA. 2 Acetyl-CoA <=> CoA + Acetoacetyl-CoA (R00238, EC 2.3.1.9). Catalysed by acetyl-CoA C-acetyltransferase: C1A40_12390.
  (2S)-Ethylmalonyl-CoA <=> (2R)-Ethylmalonyl-CoA (R09979, EC 5.1.99.1). Catalysed by methylmalonyl-CoA/ethylmalonyl-CoA epimerase: mce.
  2-Phosphoglycolate => Glycolate. 2-Phosphoglycolate + H2O <=> Glycolate + Orthophosphate (R01334, EC 3.1.3.18). Catalysed by phosphoglycolate phosphatase: C1A40_16950.
  Glycine => L-Serine. 5,10-Methylenetetrahydrofolate + Glycine + H2O <=> Tetrahydrofolate + L-Serine (R00945, EC 2.1.2.1). Catalysed by glycine hydroxymethyltransferase: glyA (C1A40_00285).
  Hydroxypyruvate => D-Glycerate. D-Glycerate + NAD+ <=> Hydroxypyruvate + NADH + H+ (R01388, EC 1.1.1.29). Catalysed by glycerate dehydrogenase: C1A40_15880.
  Glycine => Ammonia. Glycine + Tetrahydrofolate + NAD+ <=> 5,10-Methylenetetrahydrofolate + Ammonia + CO2 + NADH + H+ (R01221, EC 1.4.1.27). Catalysed by glycine cleavage system P protein (glycine dehydrogenase): gcvP (C1A40_04005); dihydrolipoyl dehydrogenase: lpdA (C1A40_12335), lpdA (C1A40_16760); glycine cleavage system T protein (aminomethyltransferase): gcvT (C1A40_15170); glycine cleavage system H protein: gcvH (C1A40_04940).
  Glycolaldehyde <=> Glycolate. Glycolaldehyde + NAD+ + H2O <=> Glycolate + NADH + H+ (R01333, EC 1.2.1.21). Catalysed by lactaldehyde dehydrogenase / glycolaldehyde dehydrogenase: C1A40_12435, C1A40_12530, C1A40_13230.
  Glycolate <=> Glyoxylate. Glycolate + NAD+ <=> Glyoxylate + NADH + H+ (R00717, EC 1.1.1.29). Catalysed by glycerate dehydrogenase: C1A40_15880.
  L-Glutamate => L-Glutamine. ATP + L-Glutamate + Ammonia <=> ADP + Orthophosphate + L-Glutamine (R00253, EC 6.3.1.2). Catalysed by glutamine synthetase: C1A40_16460, C1A40_16465.
  D-Glycerate => 2-Phospho-D-glycerate. D-Glycerate + ATP <=> 2-Phospho-D-glycerate + ADP (R08572, EC 2.7.1.165). Catalysed by glycerate 2-kinase: C1A40_09190.
  Acetate => Acetyl-CoA. ATP + Acetate + CoA <=> AMP + Diphosphate + Acetyl-CoA (R00235, EC 6.2.1.1). Catalysed by acetyl-CoA synthetase: acs (C1A40_13665).
  4-Hydroxy-2-oxoglutarate <=> Pyruvate + Glyoxylate (R00470, EC 4.1.3.42). Catalysed by 2-dehydro-3-deoxyphosphogluconate aldolase / (4S)-4-hydroxy-2-oxoglutarate aldolase: C1A40_05125, C1A40_08370.
  N-Formylderivatives => Formate. 10-Formyltetrahydrofolate + H2O <=> Formate + Tetrahydrofolate (R00944, EC 3.5.1.10). Catalysed by formyltetrahydrofolate deformylase: purU (C1A40_16410).

Modules complete in this genome
  Glycine cleavage system (M00621)
